Pathway: warfarin pharmacodynamics pathway
Species: Pan paniscus
Database: Rat Genome Database Pathway Ontology annotations
Description: The pathway of warfarin-target interaction and of the biochemical or physiological responses to drug. Warfarin is used as anticoagulant that antagonizes the vitamin K dependent clotting pathway. Genetic variations can cause differences in the response of the organism to the drug.
Identifier: PW:0000731
Parent terms: is a warfarin drug pathway
Evidence codes: ISO sequence orthology

Genes annotated directly (1):
- VKORC1 (vitamin K epoxide reductase complex subunit 1): ISO from SMPDB; ISO PMID:26287237

Genes annotated directly: ISO from SMPDB (19):
F5, LOC100982214, FGA, F13B, F10, F7, FGG, F12, F11, F13A1, KLKB1, GGCX, F9, COL1A1, F3, F2, F8, PLAT, FGB
